FAD biosynthesis in Methylobacterium tarhaniae

Class: Cofactor biosynthesis. Proteins placed by automatic annotation (unreviewed entries).

Sub-pathway: FAD from FMN
Step 1 of 1: FAD synthase (EC 2.7.7.2); riboflavin kinase (EC 2.7.1.26). Genes: VQ03_18790 (A0A0J6SWL3)
  FMN + ATP + H(+) = FAD + diphosphate [RHEA:17237]
  riboflavin + ATP = FMN + ADP + H(+) [RHEA:14357]
